EMBL GEMs Archangium gephyra DSM 2261: Exchange and demand reactions
Organism: Archangium gephyra DSM 2261
184 reactions.

Boundary reactions, extracellular space, both ways: D-Glucose; H2O; 1,4-alpha-D-glucan; 2',3'-Cyclic UMP; H+; 2-Phosphoglycolate; D-Glycerate 2-phosphate; L-Leucine; 3 Hydroxyphenylacetic acid; 3-Phospho-D-glycerate; 4-Hydroxybenzaldehyde; 4-Hydroxy-benzyl alcohol; L-Alanine; 4-Hydroxy-L-threonine; Chloride; Acetoacetate; Acetaldehyde; Acetate; Choline; N-Acetylneuraminate; Cis-Aconitate; Phosphate; R Acetoin; Ammonium; Adenine; Agmatine; 2-Oxoglutarate; L-Malate; L-Asparagine; L-Cysteine; D-Alanine; Glycine; L-Threonine; L-Arginine; Cys-Gly; Maltose; D Arabinose; Fe3+; L-Lysine; Ornithine; L-Aspartate; Potassium; Cellobiose; Methanol; R R 2 3 Butanediol; Butanol; Butanesulfonate; Butyrate (n-C4:0); Benzoate; Calcium; Choline sulfate; Citrate; L-Citrulline; Magnesium; Mn2+; Co2+; Zinc; Succinate; Formate; Oxalate; CO2; P-Cresol; Cu2+; O2; L-Glutamate; DAMP; Decanoate (n-C10:0); DCMP; Dodecanoate (n-C12:0); DGMP; Deoxyribose; D-Serine; DTMP; D-Galacturonate; Hexadecanoate (n-C16:0); Hexadecenoate (n-C16:1); Octadecanoate (n-C18:0); Octadecenoate (n-C18:1); Tetradecanoate (n-C14:0); Ethanolamine; Ethanesulfonate; Ethanol; H2; Fe2+; Enterochelin; Formamide; D-Fructose; Fumarate; Sn-Glycero-3-phosphoethanolamine; D-Galactose; Galactomannan(n=4 repeat units mannose, alpha-1,4 man); Galactomannan (n=600 repeat units mannose, alpha-1,4 man); Galactomannan(n=6 repeat units mannose, alpha-1,4 man); Reduced glutathione; D-Glucuronate; Beta-1,3/1,4-glucan (Barley, n=6, Glc beta1->3,4 Glc); Beta-1,3/1,4-glucan (Barley, n=4, Glc beta1->3,4 Glc); Glycerol 3-phosphate; Glycine betaine; Glycerol; Guanine; Carbonic acid; Hydrogen sulfide; 3-hydroxycinnamic acid; Hexanesulfonate; L-Histidine; 4-Hydroxyphenylacetate; 3-(3-hydroxy-phenyl)propionate; Hypoxanthine; Taurine; Isobutyrate; Isocitrate; Indole 3 acetaldehyde; L-Idonate; L-Isoleucine; IMP; Myo-Inositol; Isethionic acid; KDO(2)-lipid IV(A); Lactose; L-Cysteate; KDO(2)-lipid (A); L-Lactate; Laminaribiose; Laminarin (n=30 repeat units, beta -1,3 glc); D-Malate; Maltoheptaose; Melibiose; Molybdate; Methanesulfonate; Nitrogen; NMN; Nitrite; UMP; N Ribosylnicotinamide C11H15N2O5; Nitrate; Nitric oxide; Oxaloacetate; Undecaprenyl diphosphate galactose-rhamnose-mannose-abequose-acetyl; Octanoate (n-C8:0); Orotate; Phenylacetic acid; Phthiocerol dimycocerosate A (Mtb); (R)-Pantothenate; Propionate (n-C3:0); 1-Propanol; Putrescine; Pyridoxine; Pyruvate; Sulfate.

Boundary reactions, extracellular space, both ways: L-Valine; Raffinose; Ribitol; Spermidine; D-Ribose; Salmochelin-S4-Fe-III; Salmochelin-S4; D-Sorbitol; Shikimate; Sulfite; Sulfur; Sulfoacetate; D-tartrate; Tetrathionate; Trimethylamine; Trimethylamine N-oxide; Toluene; Trehalose; Thiosulfate; Tetradecenoate (n-C14:1); Uracil; Xanthosine 5'-phosphate; Xylan (12 backbone units, 3 glcur side chain); Xylan (4 backbone units, 1 glcur side chain); Xylan (8 backbone units, 2 glcur side chain); Xylotriose; D-Xylose; Xylobiose.

Boundary reactions, cytosol, leaves the system: P-Cresol; 5'-deoxyribose; Bis-molybdopterin guanine dinucleotide; Heme O; Lipoate (protein bound); Siroheme.